Regulon: MDP0000186703 targets
Species: Malus domestica
Database: PlantRegMap
Method: promoter scan with the factor's binding motif, no further support

Genes with the motif in their promoter (248):
MDP0000023883, MDP0000120623, MDP0000121830, MDP0000125245, MDP0000125870, MDP0000127442, MDP0000127699, MDP0000127758, MDP0000127856, MDP0000128267, MDP0000133483, MDP0000133853, MDP0000135917, MDP0000136129, MDP0000136858, MDP0000138071, MDP0000140521, MDP0000140963, MDP0000141130, MDP0000143328, MDP0000143717, MDP0000143894, MDP0000143989, MDP0000144188, MDP0000144697,
MDP0000148821, MDP0000150088, MDP0000151767, MDP0000151973, MDP0000152002, MDP0000154499, MDP0000155194, MDP0000156652, MDP0000157163, MDP0000157526, MDP0000157748, MDP0000157857, MDP0000158139, MDP0000158714, MDP0000160029, MDP0000160601, MDP0000161688, MDP0000162025, MDP0000163436, MDP0000165711, MDP0000167199, MDP0000167495, MDP0000168159, MDP0000169044, MDP0000170167,
MDP0000170421, MDP0000172130, MDP0000173048, MDP0000174861, MDP0000177524, MDP0000178799, MDP0000179224, MDP0000179374, MDP0000180619, MDP0000182552, MDP0000182612, MDP0000182835, MDP0000183803, MDP0000184965, MDP0000186012, MDP0000186366, MDP0000187549, MDP0000193004, MDP0000194248, MDP0000196430, MDP0000197348, MDP0000198740, MDP0000198760, MDP0000200584, MDP0000200867,
MDP0000201098, MDP0000201240, MDP0000201510, MDP0000202274, MDP0000202465, MDP0000204521, MDP0000205833, MDP0000206133, MDP0000206256, MDP0000206996, MDP0000207337, MDP0000209022, MDP0000209507, MDP0000213104, MDP0000214583, MDP0000219280, MDP0000219528, MDP0000223446, MDP0000224114, MDP0000224341, MDP0000224535, MDP0000225343, MDP0000230664, MDP0000231868, MDP0000235213,
MDP0000235784, MDP0000235788, MDP0000239697, MDP0000241320, MDP0000244150, MDP0000247747, MDP0000252244, MDP0000252706, MDP0000253886, MDP0000262381, MDP0000263630, MDP0000264122, MDP0000265094, MDP0000266474, MDP0000267609, MDP0000267719, MDP0000268811, MDP0000272980, MDP0000273795, MDP0000274670, MDP0000275550, MDP0000275743, MDP0000275922, MDP0000277933, MDP0000277990,
MDP0000278387, MDP0000278456, MDP0000280486, MDP0000281141, MDP0000282774, MDP0000283482, MDP0000284479, MDP0000287783, MDP0000290646, MDP0000295262, MDP0000295370, MDP0000295825, MDP0000296536, MDP0000296560, MDP0000297452, MDP0000297780, MDP0000298913, MDP0000299107, MDP0000299709, MDP0000300383, MDP0000301599, MDP0000302690, MDP0000303280, MDP0000306488, MDP0000306587,
MDP0000308617, MDP0000309329, MDP0000310249, MDP0000310376, MDP0000311500, MDP0000311723, MDP0000312342, MDP0000312394, MDP0000312936, MDP0000313063, MDP0000313179, MDP0000314043, MDP0000314632, MDP0000314797, MDP0000315369, MDP0000316456, MDP0000318346, MDP0000318769, MDP0000319418, MDP0000319933, MDP0000320690, MDP0000320845, MDP0000321728, MDP0000322627, MDP0000325832,
MDP0000327360, MDP0000327361, MDP0000329229, MDP0000332896, MDP0000340565, MDP0000342186, MDP0000346562, MDP0000352815, MDP0000352931, MDP0000355291, MDP0000357665, MDP0000360229, MDP0000362275, MDP0000380331, MDP0000381627, MDP0000385713, MDP0000387697, MDP0000389969, MDP0000409273, MDP0000415279, MDP0000421948, MDP0000424398, MDP0000434269, MDP0000448715, MDP0000452319,
MDP0000458350, MDP0000469298, MDP0000477320, MDP0000478232, MDP0000485715, MDP0000487537, MDP0000495897, MDP0000499668, MDP0000538331, MDP0000552249, MDP0000557790, MDP0000567742, MDP0000582174, MDP0000584432, MDP0000607705, MDP0000620480, MDP0000622018, MDP0000635834, MDP0000637744, MDP0000642718, MDP0000651314, MDP0000663428, MDP0000701739, MDP0000702098, MDP0000740523,
MDP0000743209, MDP0000745805, MDP0000755770, MDP0000757565, MDP0000767376, MDP0000769656, MDP0000794258, MDP0000798964, MDP0000803527, MDP0000806186, MDP0000820534, MDP0000829686, MDP0000842983, MDP0000855292, MDP0000869524, MDP0000880839, MDP0000885856, MDP0000892457, MDP0000893755, MDP0000899854, MDP0000936198, MDP0000937937, MDP0000941863
